One subsystem of Gemmobacter-aquarius (paromita98/RECONSTRUCTION-OF-GENOME-SCALE-METABOLIC-MODEL), a genome-scale metabolic model of Paragemmobacter aquarius: 21 reactions and 3 genes.

- NAD + Ethanol ⇌ H+ + NADH + Acetaldehyde in the cytosol. Ethanol:NAD+ oxidoreductase (EC 1.1.1.1), no gene assigned.
- NAD + Glycerol ⇌ H+ + NADH + D-Glyceraldehyde in the cytosol. Glycerol:NAD+ oxidoreductase (EC 1.1.1.21, 1.1.1.139), encoded by NZ_CP028918_1_2975306_2974503.
- 2-Oxoglutarate + L-Leucine ⇌ L-Glutamate + 4MOP in the cytosol. L-Leucine:2-oxoglutarate aminotransferase (EC 2.6.1.42), encoded by NZ_CP028918_1_3520090_3519260.
- 2-Oxoglutarate + L-Valine ⇌ L-Glutamate + 3-Methyl-2-oxobutanoate in the cytosol. L-Valine:2-oxoglutarate aminotransferase (EC 2.6.1.42), encoded by NZ_CP028918_1_3520090_3519260.
- 2-Oxoglutarate + L-Isoleucine ⇌ L-Glutamate + 3MOP in the cytosol. L-Isoleucine:2-oxoglutarate aminotransferase (EC 2.6.1.42), encoded by NZ_CP028918_1_3520090_3519260.
- H+ + 3MOP → CO2 + 2-Methylbutanal in the cytosol. (3S)-3-Methyl-2-oxopentanoate carboxy-lyase (EC 4.1.1.72), no gene assigned.
- NAD + Retinol ⇌ H+ + NADH + Retinal in the cytosol. Retinol:NAD+ oxidoreductase (EC 1.1.1.105), encoded by NZ_CP028918_1_379807_379010.
- H+ + NADH + Propanal ⇌ NAD + Optal in the cytosol. Propane-1,3-diol:NAD+ 1-oxidoreductase (EC 1.1.1.1), no gene assigned.
- NAD + 2-phenylethanol ⇌ H+ + NADH + alpha-Tolualdehyde in the cytosol. Phenylethylalcohol:NAD+ oxidoreductase (EC 1.1.1.1), no gene assigned.
- NAD + Tyrosol ⇌ H+ + NADH + 4-Hydroxyphenylacetaldehyde in the cytosol. 4-Hydroxyphenylethanol:NAD+ oxidoreductase (EC 1.1.1.1), no gene assigned.
- NAD + 5beta-Cholestane-3alpha,7alpha,26-triol ⇌ H+ + NADH + 3alpha,7alpha-Dihydroxy-5beta-cholestan-26-al in the cytosol. rxn03282 (EC 1.1.1.1), no gene assigned.
- NAD + 3,4-Dihydroxyphenylethyleneglycol ⇌ H+ + NADH + 3,4-Dihydroxymandelaldehyde in the cytosol. 3,4-Dihydroxyphenylethyleneglycol:NAD+ oxidoreductase (EC 1.1.1.1), no gene assigned.
- NAD + Isoamyl alcohol ⇌ H+ + NADH + 3-Methylbutanal in the cytosol. 3-Methylbutanol:NAD(P) oxidoreductase (EC 1.1.1.1), no gene assigned.
- NAD + 1-Naphthalenemethanol ⇌ H+ + NADH + 1-Naphthaldehyde in the cytosol. 1-hydroxymethylnaphthalene:NAD+ oxidoreductase (EC 1.1.1.1), no gene assigned.
- NAD + (2-Naphthyl)methanol ⇌ H+ + NADH + 2-Naphthaldehyde in the cytosol. (2-naphthyl)methanol:NAD+ oxidoreductase (EC 1.1.1.1), no gene assigned.
- H+ + NADH + Chloral hydrate → H2O + NAD + Trichloroethanol in the cytosol. Trichloroethanol:NAD+ oxidoreductase (EC 1.1.1.1), no gene assigned.
- H+ + NADH + Aldophosphamide ⇌ NAD + Alcophosphamide in the cytosol. alcophosphamide:NAD+ oxidoreductase (EC 1.1.1.1), no gene assigned.
- NAD + 2-Phenyl-1,3-propanediol monocarbamate ⇌ H+ + NADH + 3-Carbamoyl-2-phenylpropionaldehyde in the cytosol. 2-phenyl-1,3-propanediol monocarbamate:NAD+ oxidoreductase (EC 1.1.1.1), no gene assigned.
- NAD + 4-Hydroxy-5-phenyltetrahydro-1,3-oxazin-2-one ⇌ H+ + NADH + 5-Phenyl-1,3-oxazinane-2,4-dione in the cytosol. 4-hydroxy-5-phenyltetrahydro-1,3-oxazin-2-one:NAD+ oxidoreductase (EC 1.1.1.1), no gene assigned.
- NAD + trans-3-Chloro-2-propene-1-ol ⇌ H+ + NADH + 3-Chloroallyl aldehyde in the cytosol. trans-3-Chloro-2-propene-1-ol:NAD+ oxidoreductase (EC 1.1.1.1), no gene assigned.
- NAD + cis-3-Chloro-2-propene-1-ol ⇌ H+ + NADH + cis-3-Chloroallyl aldehyde in the cytosol. cis-3-Chloro-2-propene-1-ol:NAD+ oxidoreductase (EC 1.1.1.1), no gene assigned.

Genes: NZ_CP028918_1_2975306_2974503, NZ_CP028918_1_3520090_3519260, NZ_CP028918_1_379807_379010

Subsystem: L-leucine degradation III